tricin biosynthesis

Organism: Helianthus annuus
Source: SunflowerCyc enzyme list, placed on PMN pathways by enzyme name (computationally predicted pathway/genome database)

Identifier: PWY-7995
Pathway class: Flavonol Biosynthesis
Linked pathways: (2S)-naringenin -> flavonoid biosynthesis
Expected taxonomic range: Magnoliopsida
Expected taxonomic range: Magnoliopsida
References: PMID 26082402, 20730995, 25667313, 17350657, 17089164, 22705359, 20006366, 17943312

Summary (from the reference record of this pathway):
Tricin is a flavonoid typically distributed in sedges, palms, and grasses, including cereal crops such as rice (Oryza sativa), wheat (Triticum aestivum), barley (Hordeum vulgare), maize (Zea mays), and sorghum (Sorghum bicolor). It is found mostly as O-linked conjugates that serve as allelochemicals [PMID 20730995] and insect deterrents. Tricin is also found as a flavonoid monomer in monocot lignin, representing the first non-monolignol monomer involved in lignification [PMID 25667313]. Tricin is considered a major candidate to be developed as a nutraceutical because of its antioxidant [PMID 17350657], anticancer [PMID 17089164], anti-inflammatory [PMID 22705359], and cardiovascular-protective properties [PMID 20006366]. Tricin is produced in rice from the flavanone (2S)-naringenin, which is converted into the flavone apigenin. Two enzymatically distinct flavone synthases occur in plants - the soluble Fe2+/2-oxoglutarate-dependent dioxygenase EC 1.14.20.5, flavone synthase I, and the cytochrome P-450 EC 1.14.19.76, flavone synthase II. It has been shown that only the latter contributes to tricin formation, forming [PMID 26082402]. apigenin is hydroxylated at the C-3' position, followed by methylation of the hydroxyl group to form chrysoeriol. The main enzyme responsible for the hydroxylation is the cytochrmome P-450 CYP75B4, as a mutation in this gene results in complete absence of tricin derivatives [PMID 26082402]. The methylation can be catalyzed by a number of O-methyltransferases, such as ROMT-9 [PMID 26082402] and ROMT-15 [PMID 17943312]. CYP75B4 then catalyzes an additional hydroxylation, this time at position 5', forming selgin, which is methylated to tricin [PMID 26082402]. Note that tricin can also be formed from tricetin by the action of EC 2.1.1.175, tricin synthase, as described in tricetin methylation.

Reaction steps:
1. (2S)-naringenin + dioxygen + NADPH => apigenin + NADP+ + 2 H2O (EC 1.14.13; RXN-7650)
   enzyme: flavone synthase, encoded by HanXRQChr04g0121271, HanXRQChr08g0228291
2. apigenin + a reduced [NADPH-hemoprotein reductase] + dioxygen => luteolin + an oxidized [NADPH-hemoprotein reductase] + H2O (EC 1.14.14.82; RXN66-587)
   no enzyme is linked to this step in the database
3. S-adenosyl-L-methionine + luteolin => H+ + S-adenosyl-L-homocysteine + chrysoeriol (EC 2.1.1.42; RXN-12616)
   no enzyme is linked to this step in the database
4. chrysoeriol + a reduced [NADPH-hemoprotein reductase] + dioxygen => 3'-O-methyltricetin + an oxidized [NADPH-hemoprotein reductase] + H2O (EC 1.14.14.M29; RXN-19652)
   no enzyme is linked to this step in the database
5. S-adenosyl-L-methionine + 3'-O-methyltricetin => H+ + S-adenosyl-L-homocysteine + 3',5'-O-dimethyltricetin (EC 2.1.1.169; RXN-11583)
   no enzyme is linked to this step in the database

Genes (2): HanXRQChr04g0121271, HanXRQChr08g0228291
